Biotin biosynthesis in Leptospira borgpetersenii serovar Hardjo-bovis str. JB197

Class: Cofactor biosynthesis. Proteins placed by automatic annotation (unreviewed entries).

Sub-pathway: 7,8-diaminononanoate from 8-amino-7-oxononanoate (SAM route)
Step 1 of 1: adenosylmethionine--8-amino-7-oxononanoate transaminase (EC 2.6.1.62). Genes: bioA (LBJ_1871, Q04RS8)
  (8S)-8-amino-7-oxononanoate + S-adenosyl-L-methionine = S-adenosyl-4-methylsulfanyl-2-oxobutanoate + (7R,8S)-7,8-diammoniononanoate [RHEA:16861]
